Pathway: DNA replication - Daucus carota (carrot)
KEGG pathway dcr03030
Organism: Daucus carota (carrot) (Eukaryotes > Plants > Eudicots > Parsley family)
Projected from a reference pathway through KEGG orthologs, so not all of it need apply to this organism.
Class: Genetic Information Processing > Replication and repair

## Genes
- 108211510: single-stranded DNA-binding protein, mitochondrial [K03111]
- 108227454: DNA polymerase I A, chloroplastic/mitochondrial [K02335; EC 2.7.7.7]
- 108199708: replication protein
- 108205410: replication protein
- 108211604: replication protein
- 108206441: proliferating cell nuclear antigen [K04802]
- 108211889: proliferating cell nuclear antigen large form [K04802]
- 108200647: DNA replication ATP-dependent helicase/nuclease JHS1 [K10742; EC 5.6.2.3, 3.1.-.-]
- 108200549: flap endonuclease 1 isoform X1 [K04799; EC 3.1.-.-]
- 108223221: DNA ligase 1 isoform X1 [K10747; EC 6.5.1.1, 6.5.1.6, 6.5.1.7]
- 108195781: DNA polymerase alpha catalytic subunit [K02320; EC 2.7.7.7]
- 108193735: uncharacterized protein LOC108193735 isoform X1 [K02321]
- 108219392: uncharacterized protein LOC108219392 [K02321]
- 108201947: uncharacterized protein LOC108201947 [K02684; EC 2.7.7.102]
- 108206974: uncharacterized protein LOC108206974 [K02684; EC 2.7.7.102]
- 108194162: probable DNA primase large subunit [K02685]
- 108196070: DNA polymerase delta catalytic subunit isoform X2 [K02327; EC 2.7.7.7]
- 108205312: DNA polymerase delta catalytic subunit [K02327; EC 2.7.7.7]
- 108220458: DNA polymerase delta small subunit [K02328]
- 108215851: uncharacterized protein LOC108215851 [K03504]
- 108213180: uncharacterized protein LOC108213180 [K03505]
- 108215229: DNA polymerase epsilon catalytic subunit [K02324; EC 2.7.7.7]
- 108225327: DNA polymerase epsilon subunit
- 135147349: DNA polymerase epsilon subunit B-like isoform X1 [K02325; EC 2.7.7.7]
- 108206979: DNA polymerase II subunit B4 [K02326; EC 2.7.7.7]
- 108211703: DNA polymerase II subunit B4 [K02326; EC 2.7.7.7]
- 108200094: DNA replication licensing factor MCM2 [K02540; EC 5.6.2.3]
- 108197264: DNA replication licensing factor MCM3 homolog 2 [K02541; EC 5.6.2.3]
- 108204533: DNA replication licensing factor MCM4 [K02212; EC 5.6.2.3]
- 108216116: DNA replication licensing factor MCM5 [K02209; EC 5.6.2.3]
- 108217507: DNA replication licensing factor MCM6 [K02542; EC 5.6.2.3]
- 108209878: DNA replication licensing factor MCM7 [K02210; EC 5.6.2.3]
- 108194489: replication protein
- 108225482: replication protein
- 108213272: replication protein [K10740]
- 108223107: replication factor [K10754]
